A KEGG organism pathway
Organism: Streptomyces noursei ZPM (Prokaryotes > Bacteria > Actinomycetota > Streptomyces)
The steps and any description are KEGG's general ones. This genome's genes are matched to them by orthology.

## Reaction sequence 1
1. L-Aspartate => 4-Phospho-L-aspartate. ATP + L-Aspartate <=> ADP + 4-Phospho-L-aspartate (R00480, EC 2.7.2.4). Catalysed by aspartate kinase: SAZ_23895.
2. 4-Phospho-L-aspartate => L-Aspartate 4-semialdehyde. L-Aspartate 4-semialdehyde + Orthophosphate + NADP+ <=> 4-Phospho-L-aspartate + NADPH + H+ (R02291, EC 1.2.1.11). Catalysed by aspartate-semialdehyde dehydrogenase: SAZ_16860, SAZ_23900.
3. L-Aspartate 4-semialdehyde <=> L-Homoserine. L-Homoserine + NAD+ <=> L-Aspartate 4-semialdehyde + NADH + H+ (R01773, EC 1.1.1.3). Catalysed by homoserine dehydrogenase: SAZ_28935. Alternatively: L-Homoserine + NADP+ <=> L-Aspartate 4-semialdehyde + NADPH + H+ (R01775, EC 1.1.1.3). Catalysed by homoserine dehydrogenase: SAZ_28935.
4. L-Homoserine => O-Phospho-L-homoserine. ATP + L-Homoserine <=> ADP + O-Phospho-L-homoserine (R01771, EC 2.7.1.39). Catalysed by homoserine kinase: SAZ_28945.
5. O-Phospho-L-homoserine => L-Threonine. O-Phospho-L-homoserine + H2O <=> L-Threonine + Orthophosphate (R01466, EC 4.2.3.1). Catalysed by threonine synthase: SAZ_09955, SAZ_25605, SAZ_28940, SAZ_36825.

## Reaction sequence 2
1. L-Aspartate => 4-Phospho-L-aspartate. Reaction R00480 (SAZ_23895), as in step 1 of reaction sequence 1.
2. 4-Phospho-L-aspartate => L-Aspartate 4-semialdehyde. Reaction R02291 (SAZ_16860, SAZ_23900), as in step 2 of reaction sequence 1.
3. L-Aspartate 4-semialdehyde => L-2,4-Diaminobutanoate. L-Glutamate + L-Aspartate 4-semialdehyde <=> 2-Oxoglutarate + L-2,4-Diaminobutanoate (R06977, EC 2.6.1.76). Catalysed by diaminobutyrate-2-oxoglutarate transaminase: SAZ_12500, SAZ_13190.
4. L-2,4-Diaminobutanoate => N(gamma)-Acetyldiaminobutyrate. L-2,4-Diaminobutanoate + Acetyl-CoA <=> N(gamma)-Acetyldiaminobutyrate + CoA (R06978, EC 2.3.1.178). Catalysed by L-2,4-diaminobutyric acid acetyltransferase: SAZ_13185.
5. N(gamma)-Acetyldiaminobutyrate => Ectoine. N(gamma)-Acetyldiaminobutyrate <=> H2O + Ectoine (R06979, EC 4.2.1.108). Catalysed by L-ectoine synthase: ectC (SAZ_13195).

## Reaction sequence 3
1. 3-Phospho-D-glycerate <=> 3-Phosphonooxypyruvate. 3-Phospho-D-glycerate + NAD+ <=> 3-Phosphonooxypyruvate + NADH + H+ (R01513, EC 1.1.1.95). Catalysed by D-3-phosphoglycerate dehydrogenase / 2-oxoglutarate reductase: SAZ_29825, SAZ_35855.
2. 3-Phosphonooxypyruvate <=> O-Phospho-L-serine. O-Phospho-L-serine + 2-Oxoglutarate <=> 3-Phosphonooxypyruvate + L-Glutamate (R04173, EC 2.6.1.52). Catalysed by phosphoserine aminotransferase: SAZ_25895.
3. O-Phospho-L-serine => L-Serine. O-Phospho-L-serine + H2O <=> L-Serine + Orthophosphate (R00582, EC 3.1.3.3). Catalysed by phosphoserine phosphatase: SAZ_12895, SAZ_22665.

## Reaction sequence 4
1. Glycine + Lipoylprotein <=> [Protein]-S8-aminomethyldihydrolipoyllysine + CO2 (R03425, EC 1.4.4.2). Catalysed by glycine cleavage system P protein (glycine dehydrogenase): SAZ_08845.
2. [Protein]-S8-aminomethyldihydrolipoyllysine + Tetrahydrofolate <=> Dihydrolipoylprotein + 5,10-Methylenetetrahydrofolate + Ammonia (R04125, EC 2.1.2.10). Catalysed by glycine cleavage system T protein (aminomethyltransferase): SAZ_29585.
3. Dihydrolipoylprotein => Lipoylprotein. Dihydrolipoylprotein + NAD+ <=> Lipoylprotein + NADH + H+ (R03815, EC 1.8.1.4). Catalysed by dihydrolipoyl dehydrogenase: SAZ_04950, SAZ_14645.
4. From the substrate of step 2: Glycine + Tetrahydrofolate => Ammonia + 5,10-Methylenetetrahydrofolate. Glycine + Tetrahydrofolate + NAD+ <=> 5,10-Methylenetetrahydrofolate + Ammonia + CO2 + NADH + H+ (R01221, EC 1.4.1.27). Catalysed by glycine cleavage system P protein (glycine dehydrogenase): SAZ_08845; dihydrolipoyl dehydrogenase: SAZ_04950, SAZ_14645; glycine cleavage system T protein (aminomethyltransferase): SAZ_29585; glycine cleavage system H protein: SAZ_29580.

## Reaction sequence 5
1. L-Serine + L-Homocysteine => L-Cystathionine. L-Serine + L-Homocysteine <=> L-Cystathionine + H2O (R01290, EC 4.2.1.22). Catalysed by cystathionine beta-synthase: SAZ_18740, SAZ_39735.
2. L-Cystathionine <=> L-Cysteine. L-Cystathionine + H2O <=> L-Cysteine + Ammonia + 2-Oxobutanoate (R01001, EC 4.4.1.1). Catalysed by cystathionine gamma-lyase: SAZ_22690.

## Reaction sequence 6 (genes listed for only part of it)
1. Betaine => N,N-Dimethylglycine. Reaction R13016. No gene is listed for this step.
2. N,N-Dimethylglycine => Sarcosine. N,N-Dimethylglycine + Tetrahydrofolate + Oxygen <=> Sarcosine + 5,10-Methylenetetrahydrofolate + Hydrogen peroxide (R01564, EC 1.5.3.10). Catalysed by dimethylglycine oxidase: SAZ_07405.
3. Sarcosine => Glycine. Sarcosine + H2O + Oxygen <=> Glycine + Formaldehyde + Hydrogen peroxide (R00610, EC 1.5.3.1). Catalysed by sarcosine oxidase: SAZ_07400.
4. Glycine <=> L-Serine. 5,10-Methylenetetrahydrofolate + Glycine + H2O <=> Tetrahydrofolate + L-Serine (R00945, EC 2.1.2.1). Catalysed by glycine hydroxymethyltransferase: SAZ_26850, SAZ_28985, SAZ_29575.
5. L-Serine => Pyruvate. L-Serine <=> Pyruvate + Ammonia (R00220, EC 4.3.1.17, 4.3.1.19). Catalysed by L-serine dehydratase: SAZ_29570; threonine dehydratase: SAZ_08480, SAZ_27375, SAZ_40210.

## Further reactions
* Betaine aldehyde => Betaine. Betaine aldehyde + NAD+ + H2O <=> Betaine + NADH + 2 H+ (R02565, EC 1.2.1.8). Catalysed by betaine-aldehyde dehydrogenase: SAZ_00815, SAZ_26745, SAZ_30495, SAZ_30520, SAZ_34800.
* Betaine aldehyde => Betaine. Betaine aldehyde + NADP+ + H2O <=> Betaine + NADPH + 2 H+ (R02566, EC 1.2.1.8). Catalysed by betaine-aldehyde dehydrogenase: SAZ_00815, SAZ_26745, SAZ_30495, SAZ_30520, SAZ_34800.
* L-2,4-Diaminobutanoate => 1,3-Diaminopropane. L-2,4-Diaminobutanoate <=> 1,3-Diaminopropane + CO2 (R07650, EC 4.1.1.86). Catalysed by L-2,4-diaminobutyrate decarboxylase: SAZ_13770.
* Ectoine => 5-Hydroxyectoine. Ectoine + 2-Oxoglutarate + Oxygen <=> 5-Hydroxyectoine + Succinate + CO2 (R08050, EC 1.14.11.55). Catalysed by ectoine hydroxylase: SAZ_13200.
* L-Threonine <=> Glycine. L-Threonine <=> Glycine + Acetaldehyde (R00751, EC 4.1.2.48). Catalysed by threonine aldolase: SAZ_09745.
* Glycine => Glyoxylate. Glycine + H2O + Oxygen <=> Glyoxylate + Ammonia + Hydrogen peroxide (R00366, EC 1.4.3.3). Catalysed by D-amino-acid oxidase: SAZ_35100.
* Glycine <=> L-2-Amino-3-oxobutanoic acid. Acetyl-CoA + Glycine <=> CoA + L-2-Amino-3-oxobutanoic acid (R00371, EC 2.3.1.29). Catalysed by glycine C-acetyltransferase: SAZ_07915.
* Glycine <=> Glyoxylate. Glycine + 2-Oxoglutarate <=> Glyoxylate + L-Glutamate (R00372, EC 2.6.1.44). Catalysed by alanine-glyoxylate transaminase / serine-glyoxylate transaminase / serine-pyruvate transaminase: SAZ_01595.
* Glycine => Guanidinoacetate. L-Arginine + Glycine <=> L-Ornithine + Guanidinoacetate (R00565, EC 2.1.4.1). Catalysed by glycine amidinotransferase: SAZ_40100.
* Glycine <=> L-Allothreonine. L-Allothreonine <=> Glycine + Acetaldehyde (R06171, EC 4.1.2.48). Catalysed by threonine aldolase: SAZ_09745.
* Glycine => N,N-Dimethylglycine. 2 S-Adenosyl-L-methionine + Glycine <=> 2 S-Adenosyl-L-homocysteine + N,N-Dimethylglycine (R10060, EC 2.1.1.156). Catalysed by glycine/sarcosine N-methyltransferase: SAZ_04785.
* L-Threonine => 2-Oxobutanoate. L-Threonine <=> 2-Oxobutanoate + Ammonia (R00996, EC 4.3.1.19). Catalysed by threonine dehydratase: SAZ_08480, SAZ_27375, SAZ_40210.
* L-Threonine => L-2-Amino-3-oxobutanoic acid. L-Threonine + NAD+ <=> L-2-Amino-3-oxobutanoic acid + NADH + H+ (R01465, EC 1.1.1.103). Catalysed by threonine 3-dehydrogenase: tdh (SAZ_07920).
* L-Serine <=> Hydroxypyruvate. L-Serine + Pyruvate <=> Hydroxypyruvate + L-Alanine (R00585, EC 2.6.1.51). Catalysed by alanine-glyoxylate transaminase / serine-glyoxylate transaminase / serine-pyruvate transaminase: SAZ_01595.
* L-Serine <=> Glycine. L-Serine + Glyoxylate <=> Hydroxypyruvate + Glycine (R00588, EC 2.6.1.45). Catalysed by alanine-glyoxylate transaminase / serine-glyoxylate transaminase / serine-pyruvate transaminase: SAZ_01595.
* L-Serine <=> D-Serine (R00589, EC 5.1.1.10). Catalysed by amino-acid racemase: SAZ_05020.
* L-Serine => L-Cysteine. L-Serine + Hydrogen sulfide <=> L-Cysteine + H2O (R00891, EC 4.2.1.22). Catalysed by cystathionine beta-synthase: SAZ_18740, SAZ_39735.
* L-Serine => Phosphatidylserine. CDP-diacylglycerol + L-Serine <=> CMP + Phosphatidylserine (R01800, EC 2.7.8.8). Catalysed by CDP-diacylglycerol---serine O-phosphatidyltransferase: SAZ_33430.
* L-Serine => L-Tryptophan. L-Serine + Indoleglycerol phosphate <=> L-Tryptophan + D-Glyceraldehyde 3-phosphate + H2O (R02722, EC 4.2.1.20). Catalysed by tryptophan synthase alpha chain: SAZ_13890, SAZ_32700; tryptophan synthase beta chain: SAZ_13895; tryptophan synthase beta chain: SAZ_06460.
* D-Glycerate => 2-Phospho-D-glycerate. D-Glycerate + ATP <=> 2-Phospho-D-glycerate + ADP (R08572, EC 2.7.1.165). Catalysed by glycerate 2-kinase: SAZ_33425.
* 2-Phospho-D-glycerate <=> 3-Phospho-D-glycerate (R01518, EC 5.4.2.11). Catalysed by 2,3-bisphosphoglycerate-dependent phosphoglycerate mutase: gpmA (SAZ_25245).

## Compounds on the reference map, across all species
CO2; Ammonia; Pyruvate; Glycine; Glyoxylate; L-Aspartate; L-Serine; L-Tryptophan; L-Cysteine; Tetrahydrofolate; 2-Oxobutanoate; Choline; 5,10-Methylenetetrahydrofolate; Hydroxypyruvate; L-Threonine; 3-Phospho-D-glycerate; Sarcosine; D-Glycerate; L-Homoserine; Creatine; 5-Aminolevulinate; L-Aspartate 4-semialdehyde; Methylglyoxal; Betaine aldehyde; Guanidinoacetate; 2-Phospho-D-glycerate; Betaine; D-Serine; 1,3-Diaminopropane; O-Phospho-L-serine; N,N-Dimethylglycine; O-Phospho-L-homoserine; [Protein]-S8-aminomethyldihydrolipoyllysine; Aminoacetone; Lipoylprotein; L-Cystathionine; Phosphatidylserine; Dihydrolipoylprotein; 4-Phospho-L-aspartate; (R)-1-Aminopropan-2-ol; 3-Phosphonooxypyruvate; L-2,4-Diaminobutanoate; L-2-Amino-3-oxobutanoic acid; L-Allothreonine; Ectoine; N(gamma)-Acetyldiaminobutyrate; 5-Hydroxyectoine; N(alpha)-Acetyl-L-2,4-diaminobutyrate

Name of this pathway: Glycine, serine and threonine metabolism - Streptomyces noursei ZPM
KEGG pathway sall00260
Class: Metabolism > Amino acid metabolism

Serine is derived from 3-phospho-D-glycerate, an intermediate of glycolysis, and glycine is derived from serine. Threonine is an essential amino acid, which animals cannot synthesize. In bacteria and plants, threonine is derived from aspartate.

## Modules complete in this genome
* Serine biosynthesis, glycerate-3P => serine (M00020)
* Ectoine biosynthesis, aspartate => ectoine (M00033)
* Cysteine biosynthesis, homocysteine + serine => cysteine (M00338)
* Threonine biosynthesis, aspartate => homoserine => threonine (M00018)
* Glycine cleavage system (M00621)

## Related pathways
* Glycolysis / Gluconeogenesis; Citrate cycle (TCA cycle); Purine metabolism; Alanine, aspartate and glutamate metabolism; Cysteine and methionine metabolism; Valine, leucine and isoleucine biosynthesis; Lysine biosynthesis; Arginine and proline metabolism; Cyanoamino acid metabolism; D-Amino acid metabolism; Glycerophospholipid metabolism; Sphingolipid metabolism; Pyruvate metabolism; Glyoxylate and dicarboxylate metabolism; Propanoate metabolism; Methane metabolism; Porphyrin metabolism; Sulfur metabolism
